Organism: Lupinus albus
Source: MapMan bin assignment (PLAZA 5.0)

Genes assigned to this bin (12):
Lalb_Chr01g0019611, Lalb_Chr01g0020981, Lalb_Chr02g0150141, Lalb_Chr02g0152591, Lalb_Chr03g0037241, Lalb_Chr06g0169071, Lalb_Chr06g0170561, Lalb_Chr11g0063231, Lalb_Chr12g0199921, Lalb_Chr14g0368641, Lalb_Chr20g0107881, Lalb_Chr21g0312071

MapMan bin: Multi-process regulation > RAM (Regulation of Ace2 and Morphogenesis) signalling > protein kinase component (NDR)
Identifier: 27.12.1
Parent bin: Multi-process regulation > RAM (Regulation of Ace2 and Morphogenesis) signalling
